LPS lipid A biosynthesis in Gracilibacillus halophilus YIM-C55.5

Class: Bacterial outer membrane biogenesis. Proteins placed by automatic annotation (unreviewed entries).

Member: UDP-N-acetylglucosamine diphosphorylase (EC 2.7.7.23); glucosamine-1-phosphate N-acetyltransferase (EC 2.3.1.157). Genes: glmU (J416_04446, N4WEF6)
  N-acetyl-alpha-D-glucosamine 1-phosphate + UTP + H(+) = UDP-N-acetyl-alpha-D-glucosamine + diphosphate [RHEA:13509]
  alpha-D-glucosamine 1-phosphate + acetyl-CoA = N-acetyl-alpha-D-glucosamine 1-phosphate + CoA + H(+) [RHEA:13725]
